Selenocysteinyl-tRNA(Sec) biosynthesis in Henriciella barbarensis

Class: Aminoacyl-tRNA biosynthesis. Proteins placed by automatic annotation (unreviewed entries).

Sub-pathway: L-seryl-tRNA(Sec) from L-serine and tRNA(Sec)
Step 1 of 1: serine--tRNA ligase (EC 6.1.1.11). Genes: serS (D1224_11390, A0A399QXW7)
  tRNA(Ser) + L-serine + ATP = L-seryl-tRNA(Ser) + AMP + diphosphate + H(+) [RHEA:12292]
  tRNA(Sec) + L-serine + ATP = L-seryl-tRNA(Sec) + AMP + diphosphate + H(+) [RHEA:42580]
